A KEGG organism pathway
Organism: Zalophus californianus (California sea lion) (Eukaryotes > Animals > Mammals > Carnivora)
Derived from the reference map by orthology, which does not show that the pathway is active here.

Interactions and regulation (reference wiring, genes placed by orthology):
* Key: -> activation, -| inhibition, => induced expression, =| repressed expression, --- binding, -+- dissociation, ..> indirect effect, -/- lost interaction, ... state change.
* L-Glutamate is linked to GRM1/GRM5, GRM2 group (GRM2, GRM3, GRM4, GRM6, GRM7, GRM8), GRIN3A group (GRIN3A, GRIN3B, GRIN1, GRIN2A, GRIN2B, GRIN2C, GRIN2D), GRIA1 group (GRIA1, GRIA2, GRIA3, GRIA4), GRIK1 group (GRIK1, GRIK2, GRIK3, GRIK4, GRIK5) and SLC1A1 group (SLC1A1, SLC1A2, SLC1A3, SLC1A6, 113926737 [SLC1A7]) (relation type not given)
* GRM1/GRM5 -> GNAQ; GNAS/113936968 [GNAS]
* GNAQ -> PLCB2 group (PLCB2, PLCB3, PLCB1, PLCB4)
* PLCB2 group is linked to PRKCA/PRKCB/PRKCG via Diacylglycerol
* GNAS/113936968 [GNAS] -> ADCY1 group (ADCY1, ADCY2, ADCY3, ADCY5, ADCY6, ADCY7, ADCY8, ADCY9, ADCY4)
* ADCY1 group is linked to PRKACA/PRKACB via 3',5'-Cyclic AMP
* GRM2 group -> GNB5 group (GNB5, GNAI1, GNAI2, GNAI3, GNAO1, GNB1, GNB2, GNB3, GNG3, GNG4, GNG5, GNG7, GNG10, GNG11, GNGT1, GNGT2, GNG13, GNG2, GNG14, GNB4, GNG8, 113910568 [GNB2], 113930871 [GNB2], 113920778 [GNG5], 113921542 [GNG10], 113924224 [GNG10], 118356752 [GNG10], 113908830 [GNG11], 113925046 [GNG11])
* GNB5 group -| ADCY2 group (ADCY1, ADCY2, ADCY3, ADCY5, ADCY6, ADCY7, ADCY8, ADCY9, ADCY4, GABRR3, GABRR1, 113927286 [GABRR])
* Calcium cation/Sodium cation is linked to GRIN3A group (relation type not given)
* Sodium cation is linked to GRIA1 group (relation type not given)
* L-Adrenaline/L-Noradrenaline is linked to ADRA1D/ADRA1B/ADRA1A, ADRB1/ADRB2, ADRA2A/ADRA2B/ADRA2C and SLC6A2 (relation type not given)
* ADRA1D/ADRA1B/ADRA1A -> GNA11/GNAQ
* GNA11/GNAQ -> PLCB2 group
* ADRA2A/ADRA2B/ADRA2C -> GNB5 group
* GNB5 group -| ADCY1 group
* ADRB1/ADRB2 -> GNAS/113936968 [GNAS]
* L-Adrenaline/L-Noradrenaline is linked to SLC18A2/SLC18A1 (relation type not given)
* Sodium cation/Calcium cation is linked to GRIK1 group (relation type not given)
* L-Glutamate is linked to SLC17A6/SLC17A8/SLC17A7 (relation type not given)
* Histamine is linked to HRH1, HRH2 and HRH3 (relation type not given)
* HRH3 -> GNB5 group
* HRH2 -> GNAS/113936968 [GNAS]
* HRH1 -> GNA11/GNAQ
* Histamine is linked to SLC18A2/SLC18A1 (relation type not given)
* 4-Aminobutanoate is linked to GABBR1/GABBR2, GABRR3 group (GABRR3, GABRR1, GABRA5, GABRA2, GABRA4, GABRA6, GABRA1, GABRA3, GABRB3, GABRB1, GABRB2, GABRD, GABRE, GABRG3, GABRG1, GABRG2, GABRP, GABRQ, 113927286 [GABRR]) and SLC6A1 group (SLC6A1, SLC6A11, SLC6A12, SLC6A13) (relation type not given)
* GABBR1/GABBR2 -> GNB5 group
* Glycine is linked to GLRA1/GLRB/GLRA3 and SLC6A5/SLC6A9 (relation type not given)
* Cl- is linked to GLRA1/GLRB/GLRA3 (relation type not given)
* 4-Aminobutanoate is linked to SLC32A1 (relation type not given)
* ATP/ADP/UTP is linked to P2RY1 group (P2RY1, P2RY2, P2RY4, P2RY6, 113916880 [P2RY11]) (relation type not given)
* P2RY1 group -> GNA11/GNAQ
* ATP is linked to 113916880 [P2RY11] (relation type not given)
* 113916880 [P2RY11] -> GNAS/113936968 [GNAS]
* Acetylcholine is linked to CHRM1/CHRM3/CHRM5, CHRM2/CHRM4 and CHRNA3 group (CHRNA3, CHRNA4, CHRNA7, CHRNB2, CHRNB4, CHRNA6) (relation type not given)
* CHRM2/CHRM4 -> GNB5 group
* CHRM1/CHRM3/CHRM5 -> GNA11/GNAQ
* Glycine is linked to SLC32A1 (relation type not given)
* ADP/UDP-glucose is linked to P2RY13/P2RY12/P2RY14 (relation type not given)
* P2RY13/P2RY12/P2RY14 -> GNB5 group
* ATP is linked to P2RX2 group (P2RX2, P2RX3, P2RX4, P2RX5, P2RX6) (relation type not given)
* ATP is linked to ADORA1 (relation type not given)
* ADORA1 -> GNAS/113936968 [GNAS]
* Adenosine is linked to ADORA2A/ADORA2B (relation type not given)
* ADORA2A/ADORA2B -> GNB5 group
* Sodium cation/Calcium cation is linked to P2RX2 group (relation type not given)
* ACHE is linked to CHAT via Choline
* CHAT is linked to SLC18A3 via Acetylcholine
* Sodium cation/Calcium cation is linked to CHRNA3 group (relation type not given)
* POMC -> MC3R/MC4R
* MC3R/MC4R -> GNAS/113936968 [GNAS]
* ATP is linked to SLC17A9 (relation type not given)
* Dopamine is linked to DRD1, DRD5, DRD2/DRD3/DRD4 and SLC6A3 (relation type not given)
* DRD1 -> GNAQ
* DRD2/DRD3/DRD4 -> GNB5 group
* GNB5 group -| ADCY5
* DRD5 -> GNAL/GNAS/113936968 [GNAS]
* GNAL/GNAS/113936968 [GNAS] -> ADCY5
* ADCY5 is linked to PRKACA/PRKACB via 3',5'-Cyclic AMP
* Dopamine is linked to SLC18A2/SLC18A1 (relation type not given)
* AGRP -| MC3R/MC4R
* POMC -> OGFRL1 group (OGFRL1, OGFR, OPRD1, OPRK1, OPRL1, OPRM1)
* OGFRL1 group -> GNB5 group
* PDYN -> OGFRL1 group
* TAC4/TAC1 -> TACR1
* TACR1 -> GNA11/GNAQ
* Serotonin is linked to HTR2B/HTR2A/HTR2C, HTR4/HTR6/HTR7, HTR1F group (HTR1F, HTR1B, HTR1E, HTR1A, HTR1D, HTR5A, 113920833 [HTR5]), HTR3B group (HTR3B, HTR3A, HTR3C, 113917355 [HTR3], 113917367 [HTR3]) and SLC6A4 (relation type not given)
* HTR1F group -> GNB5 group
* HTR4/HTR6/HTR7 -> GNAS/113936968 [GNAS]
* HTR2B/HTR2A/HTR2C -> GNA11/GNAQ
* TAC1 -> TACR2
* TACR2 -> GNA11/GNAQ
* TAC3 -> TACR3
* TACR3 -> GNA11/GNAQ
* Sodium cation is linked to HTR3B group (relation type not given)
* Serotonin is linked to SLC18A2/SLC18A1 (relation type not given)

Genes:
* CHAT (113918493): choline O-acetyltransferase [K00623; EC 2.3.1.6]
* ACHE (113932971): acetylcholinesterase [K01049; EC 3.1.1.7]
* PRKCA (113939477): protein kinase C alpha type isoform X1 [K02677; EC 2.7.11.13]
* CHRM1 (113913769): muscarinic acetylcholine receptor M1 isoform X1 [K04129]
* CHRM2 (113911755): muscarinic acetylcholine receptor M2 [K04130]
* CHRM3 (113922192): muscarinic acetylcholine receptor M3 [K04131]
* CHRM4 (113913965): muscarinic acetylcholine receptor M4 [K04132]
* CHRM5 (113908738): muscarinic acetylcholine receptor M5 [K04133]
* ADRA1A (113924837): alpha-1A adrenergic receptor isoform X1 [K04135]
* ADRA1B (113928399): adrenergic receptor alpha-1B [K04136]
* ADRA1D (113937907): adrenergic receptor alpha-1D [K04137]
* ADRA2A (113923893): adrenergic receptor alpha-2A [K04138]
* ADRA2B (113937848): adrenergic receptor alpha-2B [K04139]
* ADRA2C (113924836): adrenergic receptor alpha-2C [K04140]
* ADRB1 (113923428): adrenergic receptor beta-1 [K04141]
* ADRB2 (113928893): adrenergic receptor beta-2 [K04142]
* DRD1 (113928441): D(1A) dopamine receptor [K04144]
* DRD2 (113914504): D(2) dopamine receptor isoform X1 [K04145]
* DRD3 (113917541): dopamine receptor D3 [K04146]
* DRD4 (113915198): dopamine receptor D4 [K04147]
* HRH1 (113916060): histamine receptor H1 [K04149]
* HRH2 (113929922): histamine receptor H2 [K04150]
* HRH3 (113936997): histamine receptor H3 [K04151]
* HTR1F (113918783): 5-hydroxytryptamine receptor 1 [K04153]
* HTR1B (113926269): 5-hydroxytryptamine receptor 1 [K04153]
* HTR1E (113927571): 5-hydroxytryptamine receptor 1 [K04153]
* HTR1A (113929920): 5-hydroxytryptamine receptor 1 [K04153]
* HTR1D (113935277): 5-hydroxytryptamine receptor 1 [K04153]
* HTR2B (113919697): 5-hydroxytryptamine receptor 2 [K04157]
* HTR2A (113920986): 5-hydroxytryptamine receptor 2 [K04157]
* HTR2C (113931512): 5-hydroxytryptamine receptor 2 [K04157]
* HTR4 (113929878): 5-hydroxytryptamine receptor 4 [K04160]
* HTR5A (113911561): 5-hydroxytryptamine receptor 5 [K04161]
* 113920833: 5-hydroxytryptamine receptor 5 [K04161]
* HTR6 (113938148): 5-hydroxytryptamine receptor 6 [K04162]
* HTR7 (113923851): 5-hydroxytryptamine receptor 7 [K04163]
* MC3R (113936982): melanocortin 3 receptor [K04201]
* MC4R (113912815): melanocortin 4 receptor [K04202]
* OPRD1 (113935808): delta-type opioid receptor [K04213]
* OPRK1 (113925117): kappa-type opioid receptor [K04214]
* OPRM1 (113926333): mu-type opioid receptor [K04215]
* OPRL1 (113938099): nociceptin receptor [K04216]
* TACR1 (113938627): tachykinin receptor 1 [K04222]
* TACR2 (113923474): tachykinin receptor 2 [K04223]
* TACR3 (113925112): tachykinin receptor 3 [K04224]
* ADORA1 (113932308): adenosine receptor A1 [K04265]
* ADORA2A (113912769): adenosine receptor A2a [K04266]
* ADORA2B (113939424): adenosine receptor A2b [K04267]
* P2RY2 (113914216): P2Y purinoceptor 2 [K04269]
* P2RY1 (113918710): P2Y purinoceptor 1 [K04270]
* P2RY4 (113931339): P2Y purinoceptor 4 [K04271]
* P2RY6 (113915449): P2Y purinoceptor 6 [K04272]
* P2RY12 (113916846): P2Y purinoceptor 12 [K04298]
* P2RY14 (113916845): P2Y purinoceptor 14 [K04299]
* PRKACA (113916866): cAMP-dependent protein kinase catalytic subunit alpha isoform X1 [K04345; EC 2.7.11.11]
* PRKACB (113931821): LOW QUALITY PROTEIN: cAMP-dependent protein kinase catalytic subunit beta [K04345; EC 2.7.11.11]
* GNG14 (113916979): putative guanine nucleotide-binding protein G(I)/G(S)/G(O) subunit gamma-14 [K04347]
* GNAO1 (113935890): guanine nucleotide-binding protein G(o) subunit alpha isoform X1 [K04534]
* GNB1 (113939549): guanine nucleotide-binding protein G(I)/G(S)/G(T) subunit beta-1 [K04536]
* 113910568: guanine nucleotide-binding protein G(I)/G(S)/G(T) subunit beta-2 [K04537]
* 113930871: guanine nucleotide-binding protein G(I)/G(S)/G(T) subunit beta-2 [K04537]
* GNB2 (113933707): guanine nucleotide-binding protein G(I)/G(S)/G(T) subunit beta-2 [K04537]
* GNB4 (113917860): guanine nucleotide-binding protein subunit beta-4 [K04538]
* GNB5 (113910139): guanine nucleotide-binding protein subunit beta-5 [K04539]
* GNG3 (113914021): guanine nucleotide-binding protein G(I)/G(S)/G(O) subunit gamma-3 [K04540]
* GNG4 (113923917): guanine nucleotide-binding protein G(I)/G(S)/G(O) subunit gamma-4 [K04541]
* 113920778: guanine nucleotide-binding protein G(I)/G(S)/G(O) subunit gamma-5 [K04542]
* GNG5 (113938552): guanine nucleotide-binding protein G(I)/G(S)/G(O) subunit gamma-5 [K04542]
* GNG7 (113916388): guanine nucleotide-binding protein G(I)/G(S)/G(O) subunit gamma-7 [K04543]
* GNG8 (113936668): guanine nucleotide-binding protein G(I)/G(S)/G(O) subunit gamma-8 [K04544]
* 113921542: guanine nucleotide-binding protein G(I)/G(S)/G(O) subunit gamma-10 [K04545]
* 113924224: guanine nucleotide-binding protein G(I)/G(S)/G(O) subunit gamma-10 [K04545]
* GNG10 (113934076): guanine nucleotide-binding protein G(I)/G(S)/G(O) subunit gamma-10 [K04545]
* 118356752: guanine nucleotide-binding protein G(I)/G(S)/G(O) subunit gamma-10 [K04545]
* 113908830: guanine nucleotide-binding protein G(I)/G(S)/G(O) subunit gamma-11 [K04546]
* GNG11 (113911303): guanine nucleotide-binding protein G(I)/G(S)/G(O) subunit gamma-11 [K04546]
* 113925046: guanine nucleotide-binding protein G(I)/G(S)/G(O) subunit gamma-11 [K04546]
* GNG13 (113933485): guanine nucleotide-binding protein G(I)/G(S)/G(O) subunit gamma-13 isoform X1 [K04547]
* GNGT1 (113911302): guanine nucleotide-binding protein G(T) subunit gamma-T1 [K04548]
* GNGT2 (113939476): guanine nucleotide-binding protein G(I)/G(S)/G(O) subunit gamma-T2 [K04549]
* GRM1 (113928053): metabotropic glutamate receptor 1 isoform X1 [K04603]
* GRM5 (113915273): metabotropic glutamate receptor 5 isoform X1 [K04604]
* GRM2 (113917671): metabotropic glutamate receptor 2 [K04605]
* GRM3 (113911531): metabotropic glutamate receptor 3 isoform X1 [K04606]
* GRM4 (113928068): metabotropic glutamate receptor 4 isoform X1 [K04607]
* GRM6 (113928751): metabotropic glutamate receptor 6 [K04608]
* GRM7 (113918279): metabotropic glutamate receptor 7 isoform X1 [K04609]
* GRM8 (113911379): metabotropic glutamate receptor 8 isoform X1 [K04610]
* GABBR1 (113927471): gamma-aminobutyric acid type B receptor subunit 1 isoform X1 [K04615]
* GABBR2 (113935102): gamma-aminobutyric acid type B receptor subunit 2 [K04615]
* GNAI1 (113911420): guanine nucleotide-binding protein G(i) subunit alpha-1 [K04630]
* GNAI2 (113917448): guanine nucleotide-binding protein G(i) subunit alpha-2 [K04630]
* GNAI3 (113930637): guanine nucleotide-binding protein G(i) subunit alpha [K04630]
* GNAS (113936966): guanine nucleotide-binding protein G(s) subunit alpha isoforms XLas isoform X1 [K04632]
* 113936968: guanine nucleotide-binding protein G(s) subunit alpha [K04632]
* GNAL (113912327): guanine nucleotide-binding protein G(olf) subunit alpha isoform X1 [K04633]
* GNAQ (113934691): guanine nucleotide-binding protein G(q) subunit alpha [K04634]
* GNA11 (113917830): guanine nucleotide-binding protein subunit alpha-11 [K04635]
* CHRNA3 (113908498): nicotinic acetylcholine receptor alpha-3 [K04805]
* CHRNA4 (113936900): nicotinic acetylcholine receptor alpha-4 [K04806]
* CHRNA6 (113924080): nicotinic acetylcholine receptor alpha-6 [K04808]
* CHRNA7 (113910465): LOW QUALITY PROTEIN: neuronal acetylcholine receptor subunit alpha-7 [K04809]
* CHRNB2 (113933718): nicotinic acetylcholine receptor beta-2 [K04813]
* CHRNB4 (113908799): nicotinic acetylcholine receptor beta-4 [K04815]
* HTR3B (113914155): 5-hydroxytryptamine receptor 3 [K04819]
* HTR3A (113914869): 5-hydroxytryptamine receptor 3 [K04819]
* 113917355: 5-hydroxytryptamine receptor 3 [K04819]
* 113917367: 5-hydroxytryptamine receptor 3 [K04819]
* HTR3C (113918609): 5-hydroxytryptamine receptor 3 [K04819]
* SLC6A1 (113918206): sodium- and chloride-dependent GABA transporter 1 [K05034]
* SLC6A2 (113936711): solute carrier family 6 (neurotransmitter transporter, noradrenalin) member 2 [K05035]
* SLC6A3 (113929486): sodium-dependent dopamine transporter [K05036]
* SLC6A4 (113908283): solute carrier family 6 (neurotransmitter transporter, serotonin) member 4 [K05037]
* SLC6A5 (113914748): solute carrier family 6 (neurotransmitter transporter, glycine) member 5/9 [K05038]
* SLC6A9 (113932152): solute carrier family 6 (neurotransmitter transporter, glycine) member 5/9 [K05038]
* SLC6A11 (113917953): sodium- and chloride-dependent GABA transporter 3 isoform X1 [K05044]
* SLC6A12 (113922587): sodium- and chloride-dependent betaine transporter isoform X1 [K05045]
* SLC6A13 (113922589): sodium- and chloride-dependent GABA transporter 2 isoform X1 [K05046]
* GABRA5 (113909624): gamma-aminobutyric acid receptor subunit alpha-5 isoform X1 [K05175]
* GABRA2 (113925052): gamma-aminobutyric acid receptor subunit alpha-2 isoform X1 [K05175]
* GABRA4 (113925760): gamma-aminobutyric acid receptor subunit alpha-4 isoform X1 [K05175]
* GABRA6 (113928419): gamma-aminobutyric acid receptor subunit alpha-6 isoform X1 [K05175]
* GABRA1 (113929746): gamma-aminobutyric acid receptor subunit alpha-1 isoform X1 [K05175]
* GABRA3 (113930173): gamma-aminobutyric acid receptor subunit alpha-3 isoform X1 [K05175]
* GABRB3 (113910232): gamma-aminobutyric acid receptor subunit beta-3 isoform X1 [K05181]
* GABRB1 (113924868): gamma-aminobutyric acid receptor subunit beta-1 [K05181]
* GABRB2 (113929586): gamma-aminobutyric acid receptor subunit beta-2 isoform X1 [K05181]
* GABRD (113935440): gamma-aminobutyric acid receptor subunit delta isoform X1 [K05184]
* GABRE (113931538): gamma-aminobutyric acid receptor subunit epsilon [K05185]
* GABRG3 (113910130): gamma-aminobutyric acid receptor subunit gamma-3 isoform X1 [K05186]
* GABRG1 (113925907): gamma-aminobutyric acid receptor subunit gamma-1 isoform X1 [K05186]
* GABRG2 (113929850): gamma-aminobutyric acid receptor subunit gamma-2 isoform X1 [K05186]
* GABRP (113928667): gamma-aminobutyric acid receptor subunit pi [K05189]
* GABRR3 (113918282): gamma-aminobutyric acid receptor subunit rho-3 [K05190]
* 113927286: gamma-aminobutyric acid receptor subunit rho-2 [K05190]
* GABRR1 (113927287): gamma-aminobutyric acid receptor subunit rho-1 [K05190]
* GABRQ (113931124): gamma-aminobutyric acid receptor subunit theta [K05192]
* GLRA1 (113929473): glycine receptor alpha-1 [K05193]
* GLRA3 (113924746): glycine receptor alpha-3 [K05195]
* GLRB (113925681): glycine receptor beta [K05196]
* GRIA1 (113928498): glutamate receptor 1 isoform X1 [K05197]
* GRIA2 (113924448): glutamate receptor 2 isoform X1 [K05198]
* GRIA3 (113930625): glutamate receptor 3 isoform X1 [K05199]
* GRIA4 (113914102): glutamate receptor 4 isoform X1 [K05200]
* GRIK1 (113917274): glutamate receptor ionotropic, kainate 1 isoform X1 [K05201]
* GRIK2 (113927129): LOW QUALITY PROTEIN: glutamate receptor ionotropic, kainate 2 [K05202]
* GRIK3 (113915026): glutamate receptor ionotropic, kainate 3 isoform X1 [K05203]
* GRIK4 (113915211): glutamate receptor ionotropic, kainate 4 isoform X1 [K05204]
* GRIK5 (113936047): glutamate receptor ionotropic, kainate 5 isoform X1 [K05205]
* GRIN1 (113934578): glutamate receptor ionotropic, NMDA 1 isoform X1 [K05208]
* GRIN2A (113933111): glutamate receptor ionotropic, NMDA 2A [K05209]
* GRIN2B (113921994): glutamate receptor ionotropic, NMDA 2B [K05210]
* GRIN2C (113939696): glutamate receptor ionotropic, NMDA 2C [K05211]
* GRIN2D (113936426): glutamate receptor ionotropic, NMDA 2D [K05212]
* GRIN3A (113934907): glutamate receptor ionotropic, NMDA 3A isoform X1 [K05213]
* GRIN3B (113917422): LOW QUALITY PROTEIN: glutamate receptor ionotropic, NMDA 3B [K05214]
* P2RX2 (113913178): P2X purinoceptor 2 [K05216]
* P2RX3 (113914246): P2X purinoceptor 3 [K05217]
* P2RX4 (113912956): P2X purinoceptor 4 [K05218]
* P2RX5 (113908214): P2X purinoceptor 5 [K05219]
* P2RX6 (113912808): P2X purinoceptor 6 [K05221]
* POMC (113938376): pro-opiomelanocortin [K05228]
* AGRP (113936340): agouti related protein [K05231]
* TAC1 (113911509): tachykinin 1 [K05239]
* TAC3 (113923157): tachykinin 3 [K05240]
* TAC4 (113938950): tachykinin 4 [K05241]
* SLC1A1 (113934920): excitatory amino acid transporter 3 [K05612]
* SLC1A2 (113913904): excitatory amino acid transporter 2 isoform X1 [K05613]
* SLC1A3 (113929158): excitatory amino acid transporter 1 isoform X1 [K05614]
* SLC1A6 (113918445): excitatory amino acid transporter 4 [K05617]
* 113926737: solute carrier family 1 (glutamate transporter), member 7 [K05618]
* DRD5 (113925040): dopamine receptor D5 [K05840]
* PLCB2 (113909205): 1-phosphatidylinositol 4,5-bisphosphate phosphodiesterase beta-2 isoform X1 [K05858; EC 3.1.4.11]
* PLCB3 (113915286): 1-phosphatidylinositol 4,5-bisphosphate phosphodiesterase beta-3 [K05858; EC 3.1.4.11]
* PLCB1 (113937245): 1-phosphatidylinositol 4,5-bisphosphate phosphodiesterase beta-1 isoform X1 [K05858; EC 3.1.4.11]
* PLCB4 (113937989): 1-phosphatidylinositol 4,5-bisphosphate phosphodiesterase beta-4 isoform X1 [K05858; EC 3.1.4.11]
* GNB3 (113921349): guanine nucleotide-binding protein G(I)/G(S)/G(T) subunit beta-3 isoform X1 [K07825]
* GNG2 (113910148): guanine nucleotide-binding protein G(I)/G(S)/G(O) subunit gamma-2 [K07826]
* ADCY1 (113911474): adenylate cyclase type 1 [K08041; EC 4.6.1.1]
* ADCY2 (113929853): adenylate cyclase type 2 [K08042; EC 4.6.1.1]
* ADCY3 (113937275): adenylate cyclase type 3 isoform X1 [K08043; EC 4.6.1.1]
* ADCY4 (113908984): adenylate cyclase type 4 isoform X1 [K08044; EC 4.6.1.1]
* ADCY5 (113917313): adenylate cyclase type 5 [K08045; EC 4.6.1.1]
* ADCY6 (113922228): adenylate cyclase type 6 isoform X1 [K08046; EC 4.6.1.1]
* ADCY7 (113935770): adenylate cyclase type 7 isoform X1 [K08047; EC 4.6.1.1]
* ADCY8 (113934371): adenylate cyclase type 8 isoform X1 [K08048; EC 4.6.1.1]
* ADCY9 (113932237): adenylate cyclase type 9 [K08049; EC 4.6.1.1]
* SLC18A2 (113918955): synaptic vesicular amine transporter isoform X1 [K08155]
* SLC18A1 (113925181): chromaffin granule amine transporter isoform X1 [K08155]
* 113916880: P2Y purinoceptor 11 [K08387]
* P2RY13 (113916847): P2Y purinoceptor 13 [K08388]
* SLC17A6 (113913521): vesicular glutamate transporter 2 [K12302]
* SLC17A8 (113923066): vesicular glutamate transporter 3 isoform X1 [K12302]
* SLC17A7 (113936073): vesicular glutamate transporter 1 [K12302]
* SLC17A9 (113938633): MFS transporter, ACS family, solute carrier family 17 (sodium-dependent inorganic phosphate cotransporter), member 9 [K12303]
* SLC5A7 (113937744): solute carrier family 5 (high affinity choline transporter), member 7 [K14387]
* SLC18A3 (113923776): MFS transporter, DHA1 family, solute carrier family 18 (vesicular acetylcholine transporter), member A3 [K14636]
* SLC32A1 (113937006): vesicular inhibitory amino acid transporter [K15015]
* PDYN (113938710): proenkephalin-B [K15840]
* PRKCB (113932280): protein kinase C beta type isoform X1 [K19662; EC 2.7.11.13]
* PRKCG (113935801): protein kinase C gamma type isoform X1 [K19663; EC 2.7.11.13]
* OGFRL1 (113926710): opioid growth factor receptor [K27951]
* OGFR (113938258): opioid growth factor receptor [K27951]

This pathway is Neuroactive ligand signaling - Zalophus californianus (California sea lion).
KEGG pathway zca04082
Class: Environmental Information Processing > Signaling molecules and interaction

Neuroactive ligand signaling is a process where receptors and ligands on the cell membrane initiate intracellular signaling pathways. It plays a crucial role in the development of various brain disorders.
